# OPUNC01G29980 targets

Organism: Oryza punctata
Source: PlantRegMap
Method: promoter scan with the factor's binding motif, no further support

Genes with the motif in their promoter (340):
EPlOPUG00000000100, EPlOPUG00000000256, EPlOPUG00000000430, EPlOPUG00000000432, EPlOPUG00000000446, EPlOPUG00000000638, EPlOPUG00000000713, EPlOPUG00000000722, EPlOPUG00000000760, EPlOPUG00000000924, EPlOPUG00000000936, EPlOPUG00000001012, EPlOPUG00000001034, EPlOPUG00000001084, EPlOPUG00000001176, EPlOPUG00000001428, EPlOPUG00000001553, EPlOPUG00000001602, EPlOPUG00000001603, EPlOPUG00000001691, EPlOPUG00000001915, EPlOPUG00000002081, EPlOPUG00000002304, EPlOPUG00000002305, EPlOPUG00000002312,
EPlOPUG00000002313, EPlOPUG00000002314, EPlOPUG00000002585, EPlOPUG00000002586, EPlOPUG00000002668, EPlOPUG00000002755, EPlOPUG00000002815, EPlOPUG00000002825, EPlOPUG00000002826, EPlOPUG00000002990, EPlOPUG00000003028, EPlOPUG00000003317, EPlOPUG00000003379, EPlOPUG00000003394, EPlOPUG00000003512, EPlOPUG00000003686, EPlOPUG00000003731, EPlOPUG00000003746, EPlOPUG00000003918, EPlOPUG00000004078, EPlOPUG00000004169, EPlOPUG00000004281, EPlOPUG00000004282, EPlOPUG00000004686, EPlOPUG00000004725,
EPlOPUG00000004728, EPlOPUG00000005076, OPUNC01G00930, OPUNC01G01940, OPUNC01G03200, OPUNC01G05260, OPUNC01G06810, OPUNC01G08220, OPUNC01G13520, OPUNC01G16330, OPUNC01G17430, OPUNC01G17690, OPUNC01G19140, OPUNC01G20880, OPUNC01G21160, OPUNC01G21600, OPUNC01G21660, OPUNC01G22470, OPUNC01G23440, OPUNC01G23600, OPUNC01G23620, OPUNC01G25440, OPUNC01G28800, OPUNC01G29130, OPUNC01G33280,
OPUNC01G33960, OPUNC01G35760, OPUNC01G37340, OPUNC01G37920, OPUNC01G38200, OPUNC01G38990, OPUNC01G40910, OPUNC01G42320, OPUNC01G43120, OPUNC01G43690, OPUNC02G00120, OPUNC02G03990, OPUNC02G04210, OPUNC02G04910, OPUNC02G04960, OPUNC02G05490, OPUNC02G06930, OPUNC02G07220, OPUNC02G08710, OPUNC02G09700, OPUNC02G10330, OPUNC02G11870, OPUNC02G12130, OPUNC02G16760, OPUNC02G17800,
OPUNC02G18600, OPUNC02G20160, OPUNC02G20420, OPUNC02G21210, OPUNC02G21260, OPUNC02G22300, OPUNC02G25420, OPUNC02G26610, OPUNC02G29920, OPUNC02G30470, OPUNC02G33250, OPUNC02G34510, OPUNC02G35080, OPUNC02G35340, OPUNC03G01190, OPUNC03G04980, OPUNC03G05480, OPUNC03G07800, OPUNC03G08230, OPUNC03G09280, OPUNC03G09570, OPUNC03G11080, OPUNC03G11330, OPUNC03G11840, OPUNC03G15100,
OPUNC03G16460, OPUNC03G18040, OPUNC03G18530, OPUNC03G18600, OPUNC03G20790, OPUNC03G21490, OPUNC03G24510, OPUNC03G24890, OPUNC03G27590, OPUNC03G28090, OPUNC03G28650, OPUNC03G29060, OPUNC03G30320, OPUNC03G30340, OPUNC03G30580, OPUNC03G31260, OPUNC03G31270, OPUNC03G31790, OPUNC03G34030, OPUNC03G34160, OPUNC03G34580, OPUNC03G35310, OPUNC03G37890, OPUNC04G00390, OPUNC04G00540,
OPUNC04G00560, OPUNC04G01180, OPUNC04G07570, OPUNC04G07710, OPUNC04G11410, OPUNC04G12520, OPUNC04G12700, OPUNC04G12710, OPUNC04G13480, OPUNC04G15390, OPUNC04G16880, OPUNC04G18100, OPUNC04G18830, OPUNC04G21100, OPUNC04G21580, OPUNC04G22280, OPUNC04G23020, OPUNC04G23050, OPUNC04G26520, OPUNC04G28540, OPUNC05G00070, OPUNC05G00780, OPUNC05G01220, OPUNC05G01390, OPUNC05G01430,
OPUNC05G02190, OPUNC05G04590, OPUNC05G08090, OPUNC05G08310, OPUNC05G08540, OPUNC05G10430, OPUNC05G10440, OPUNC05G10840, OPUNC05G12190, OPUNC05G12330, OPUNC05G12790, OPUNC05G13690, OPUNC05G14540, OPUNC05G16140, OPUNC05G17320, OPUNC05G18610, OPUNC05G22130, OPUNC05G22200, OPUNC05G23500, OPUNC05G24340, OPUNC05G25100, OPUNC06G00510, OPUNC06G00600, OPUNC06G03310, OPUNC06G05170,
OPUNC06G05320, OPUNC06G05510, OPUNC06G07290, OPUNC06G10420, OPUNC06G10790, OPUNC06G12520, OPUNC06G12650, OPUNC06G14480, OPUNC06G15730, OPUNC06G16660, OPUNC06G18410, OPUNC06G22180, OPUNC06G22210, OPUNC06G23240, OPUNC07G00350, OPUNC07G00990, OPUNC07G03220, OPUNC07G03250, OPUNC07G04540, OPUNC07G05510, OPUNC07G06140, OPUNC07G07190, OPUNC07G11070, OPUNC07G11530, OPUNC07G11540,
OPUNC07G11710, OPUNC07G13280, OPUNC07G13360, OPUNC07G14770, OPUNC07G15050, OPUNC07G16070, OPUNC07G16270, OPUNC07G17470, OPUNC07G18940, OPUNC07G19300, OPUNC07G25160, OPUNC08G01570, OPUNC08G02480, OPUNC08G02680, OPUNC08G02730, OPUNC08G05120, OPUNC08G05240, OPUNC08G07670, OPUNC08G09080, OPUNC08G11230, OPUNC08G11450, OPUNC08G13060, OPUNC08G13100, OPUNC08G13290, OPUNC08G16190,
OPUNC08G17620, OPUNC08G18870, OPUNC08G18880, OPUNC08G19870, OPUNC08G21220, OPUNC08G21320, OPUNC08G22020, OPUNC08G22050, OPUNC09G00620, OPUNC09G02100, OPUNC09G02620, OPUNC09G03030, OPUNC09G03360, OPUNC09G03930, OPUNC09G05370, OPUNC09G06420, OPUNC09G09010, OPUNC09G11170, OPUNC09G11670, OPUNC09G12420, OPUNC09G14150, OPUNC09G14580, OPUNC09G14760, OPUNC09G14950, OPUNC09G15110,
OPUNC09G17100, OPUNC09G18030, OPUNC09G18040, OPUNC09G18220, OPUNC10G00390, OPUNC10G01220, OPUNC10G01680, OPUNC10G02670, OPUNC10G04880, OPUNC10G05340, OPUNC10G05770, OPUNC10G05950, OPUNC10G08050, OPUNC10G08810, OPUNC10G09470, OPUNC10G10670, OPUNC10G14680, OPUNC10G14900, OPUNC10G15460, OPUNC10G16100, OPUNC10G16430, OPUNC10G16510, OPUNC11G00890, OPUNC11G02840, OPUNC11G03360,
OPUNC11G03420, OPUNC11G04380, OPUNC11G04960, OPUNC11G06030, OPUNC11G06110, OPUNC11G07250, OPUNC11G07420, OPUNC11G08110, OPUNC11G08440, OPUNC11G08580, OPUNC11G08750, OPUNC11G12770, OPUNC11G12890, OPUNC11G14550, OPUNC11G16080, OPUNC11G16800, OPUNC11G17130, OPUNC11G17250, OPUNC11G17420, OPUNC11G17810, OPUNC11G18300, OPUNC11G19200, OPUNC12G00370, OPUNC12G00910, OPUNC12G04640,
OPUNC12G05530, OPUNC12G05830, OPUNC12G07580, OPUNC12G08480, OPUNC12G09060, OPUNC12G10940, OPUNC12G11650, OPUNC12G11680, OPUNC12G11690, OPUNC12G14740, OPUNC12G14750, OPUNC12G15360, OPUNC12G17800, OPUNC12G18250, OPUNC12G18270
